Photosynthesis > photophosphorylation > chlororespiration > NADH dehydrogenase-like (NDH) complex > assembly and maintenance > Cpn60 chaperonin heterodimer
Utricularia gibba, MapMan bin assignment (PLAZA 5.0)

Identifier: 1.1.8.1.6.2
Parent bin: Photosynthesis > photophosphorylation > chlororespiration > NADH dehydrogenase-like (NDH) complex > assembly and maintenance
Child terms with annotated genes: Photosynthesis > photophosphorylation > chlororespiration > NADH dehydrogenase-like (NDH) complex > assembly and maintenance > Cpn60 chaperonin heterodimer > subunit beta (1)

Photosynthesis > photophosphorylation > chlororespiration > NADH dehydrogenase-like (NDH) complex > assembly and maintenance > Cpn60 chaperonin heterodimer > subunit beta (1):
- unitig_62.g23535
